AGORA2 Enterococcus dispar ATCC 51266: Vitamin B2 metabolism
Organism: Enterococcus dispar ATCC 51266
4 reactions and 6 genes.

reaction | equation | compartment | EC | gene rule | PMID
Ferroxidase | 4 Fe2+ + 4 H+ + O2 → 4 Fe3+ + 2 H2O | cytosol | 1.16.3.1 | g.29867.CDS.1283 or g.29867.CDS.902 or g.29867.CDS.2192 | -
GTP diphosphokinase | ATP + GTP → AMP + Guanosine 3-diphosphate 5-triphosphate + H+ | cytosol | 2.7.6.5 | g.29867.CDS.2561 or g.29867.CDS.1521 | -
Riboflavin Kinase | ATP + Riboflavin → ADP + FMN + H+ | cytosol | 2.7.1.26 | 1139219.4.276_17_19.peg | -
FMN Adenylyltransferase | ATP + FMN + H+ → FAD + Diphosphate | cytosol | 2.7.7.2 | 1139219.4.276_17_19.peg | -